L-alanine degradation via dehydrogenase pathway in Aeromicrobium erythreum

Class: Amino-acid degradation. Proteins placed by automatic annotation (unreviewed entries).

Sub-pathway: NH(3) and pyruvate from L-alanine
Step 1 of 1: alanine dehydrogenase (EC 1.4.1.1). Genes: AERYTH_03400 (A0A0U3SZ89)
  L-alanine + NAD(+) + H2O = pyruvate + NH4(+) + NADH + H(+) [RHEA:18405]
